Metabolic network bigg_iSB619 of Staphylococcus aureus (strain N315): one group of reactions.

- Sirohydrochlorin ferrochelatase (SHCHF): Fe(2+) + sirohydrochlorin => siroheme + 2 H(+) [cytoplasm]. Genes: SA2412

Group: Lyases: other lyases (EC 4.99)
